Crown root development

Organism: Arachis ipaensis
Source: Plant Reactome R-AIP-9030680

Inferred computationally, by protein orthology, from the curated rice pathway; names of forms and residue numbers follow that pathway's proteins.

Parent pathway: Root structure development

Steps (the source gives no order):

(1) Expression of IAA6
Outputs: Araip.60Q0E
Location: nucleoplasm

(2) Expression of FSM
Outputs: Araip.CDL83
Location: nucleoplasm

Participating genes (2): Araip.60Q0E, Araip.CDL83